Organism: Sulfuriferula multivorans. Proteins placed by automatic annotation (unreviewed entries).

Member: anhydro-N-acetylmuramic acid kinase (EC 2.7.1.170). Genes: anmK (SFMTTN_1686, A0A401JDY6)
  1,6-anhydro-N-acetyl-beta-muramate + ATP + H2O = N-acetyl-D-muramate 6-phosphate + ADP + H(+) [RHEA:24952]

Pathway: 1,6-anhydro-N-acetylmuramate degradation (amino-sugar metabolism) in Sulfuriferula multivorans.
